# Protein homeostasis > ubiquitin-proteasome system > ubiquitin-fold protein conjugation > SUMO conjugation (sumoylation) > SUMO E3 ligase activities > E3 ligase (SIZ1)

Organism: Spirodela polyrhiza
Source: MapMan bin assignment (MapMan store resource 545)

Genes assigned to this bin (2):
- spipo22g0032300
- spipo23g0033200

Identifier: 19.2.2.2.4.1
Parent bin: Protein homeostasis > ubiquitin-proteasome system > ubiquitin-fold protein conjugation > SUMO conjugation (sumoylation) > SUMO E3 ligase activities
